Organism: Anaerococcus porci. Proteins placed by automatic annotation (unreviewed entries).

Sub-pathway: nicotinate D-ribonucleotide from nicotinate
Step 1 of 1: nicotinate phosphoribosyltransferase (EC 6.3.4.21). Genes: FYJ26_09880 (A0A6N7VV11)
  5-phospho-alpha-D-ribose 1-diphosphate + nicotinate + ATP + H2O = nicotinate beta-D-ribonucleotide + ADP + phosphate + diphosphate [RHEA:36163]

Sub-pathway: deamido-NAD(+) from nicotinate D-ribonucleotide
Step 1 of 1: nicotinate-nucleotide adenylyltransferase (EC 2.7.7.18). Genes: nadD (FYJ26_00345, A0A6N7VBT7)
  nicotinate beta-D-ribonucleotide + ATP + H(+) = deamido-NAD(+) + diphosphate [RHEA:22860]

Sub-pathway: NAD(+) from deamido-NAD(+) (L-Gln route)
Step 1 of 1: NAD(+) synthase (glutamine-hydrolyzing) (EC 6.3.5.1). Genes: nadE (FYJ26_02520, A0A6N7VEJ6)
  deamido-NAD(+) + L-glutamine + ATP + H2O = L-glutamate + AMP + diphosphate + NAD(+) + H(+) [RHEA:24384]

Pathway: NAD(+) biosynthesis (cofactor biosynthesis) in Anaerococcus porci.
